L-leucine biosynthesis in Clostridium intestinale URNW

Class: Amino-acid biosynthesis. Proteins placed by automatic annotation (unreviewed entries).

Sub-pathway: L-leucine from 3-methyl-2-oxobutanoate
Step 1 of 4: 2-isopropylmalate synthase (EC 2.3.3.13). Genes: leuA (CINTURNW_1232, U2N4T7)
  3-methyl-2-oxobutanoate + acetyl-CoA + H2O = (2S)-2-isopropylmalate + CoA + H(+) [RHEA:21524]
Step 2 of 4: 3-isopropylmalate dehydratase (EC 4.2.1.33). Genes: leuC (CINTURNW_3487, U2N152), leuD (CINTURNW_3488, U2PZM4)
  (2R,3S)-3-isopropylmalate = (2S)-2-isopropylmalate [RHEA:32287]
Step 3 of 4: 3-isopropylmalate dehydrogenase (EC 1.1.1.85). Genes: leuB (CINTURNW_0126, U2Q0Z3)
  (2R,3S)-3-isopropylmalate + NAD(+) = 4-methyl-2-oxopentanoate + CO2 + NADH [RHEA:32271]
Step 4 of 4: branched-chain-amino-acid transaminase (EC 2.6.1.42). Genes: CINTURNW_2061 (U2Q4Z7)
  L-isoleucine + 2-oxoglutarate = (S)-3-methyl-2-oxopentanoate + L-glutamate [RHEA:24801]
  L-valine + 2-oxoglutarate = 3-methyl-2-oxobutanoate + L-glutamate [RHEA:24813]
  L-leucine + 2-oxoglutarate = 4-methyl-2-oxopentanoate + L-glutamate [RHEA:18321]
